Arginine and proline metabolism in Ruminococcus sp SR1 5
Subsystem of AGORA2 Ruminococcus sp SR1 5, a genome-scale metabolic model of Ruminococcus sp SR1 5, version 2.01. It holds 14 reactions and 18 genes.

1. acetylglutamate kinase, EC 2.7.2.8
   N-acetyl-L-glutamate(2-) + ATP -> N-acetyl-L-gamma-glutamyl phosphate(3-) + ADP  (cytosol)
   Genes: 657323.3.1742_19_1.peg
   MetaNetX MNXR382

2. acetylornithine transaminase, EC 2.6.1.11
   N(2)-acetyl-L-ornithine + 2-Oxoglutarate <-> 2-acetamido-5-oxopentanoate + L-glutamate  (cytosol)
   Genes: 657323.3.1743_7.peg
   MetaNetX MNXR30610

3. glutamate 5-kinase, EC 2.7.2.11
   ATP + L-glutamate -> ADP + L-Glutamate 5-phosphate  (cytosol)
   Genes: 657323.3.291.peg
   MetaNetX MNXR32778

4. Glutamate-5-semialdehyde dehydrogenase, reversible, EC 1.2.1.41
   L-Glutamate 5-phosphate + H+ + NADPH <-> L-Glutamate 5-semialdehyde + NADP+ + phosphate  (cytosol)
   Genes: 657323.3.293.peg
   MetaNetX MNXR2454

5. arginine decarboxylase, EC 4.1.1.19
   L-arginine + H+ -> agmatinium(2+) + CO2  (cytosol)
   Genes: 657323.3.peg.2225 or 657323.3.peg.2558
   MetaNetX MNXR778

6. agmatinase, EC 3.5.3.11
   agmatinium(2+) + H2O -> Putrescine + Urea  (cytosol)
   Genes: 657323.3.peg.2227
   MetaNetX MNXR558

7. Putrescine Transaminase, EC 2.6.1.29
   2-Oxoglutarate + Putrescine -> 4-Aminobutanal + L-glutamate  (cytosol)
   Genes: 657323.3.peg.2611
   MetaNetX MNXR32288

8. Carbamate kinase
   ATP + CO2 + Ammonium -> ADP + Carbamoyl phosphate + 2 H+  (cytosol)
   Genes: 657323.3.peg.1894

9. N-acetylornithine carbamoyltransferase, EC 2.1.3.9
   N(2)-acetyl-L-ornithine + Carbamoyl phosphate -> N-Acetyl-L-citrulline + phosphate  (cytosol)
   Genes: 657323.3.peg.2728
   MetaNetX MNXR8742

10. L-Erythro-4-Hydroxyglutamate:2-Oxoglutarate Aminotransferase, EC 2.6.1.1
   2-Oxoglutarate + erythro-4-hydroxy-L-glutamate(1-) -> 4-hydroxy-2-oxoglutarate(2-) + L-glutamate  (cytosol)
   Genes: 657323.3.peg.2055 or 657323.3.peg.2157 or 657323.3.peg.75 or 657323.3.peg.807
   MetaNetX MNXR33771

11. 2-dehydro-3-deoxy-phosphogluconate aldolase, EC 4.1.2.14
   4-hydroxy-2-oxoglutarate(2-) <-> glyoxylate + Pyruvate  (cytosol)
   Genes: 657323.3.peg.2945
   MetaNetX MNXR1487

12. methylthioadenosine nucleosidase, EC 3.2.2.16
   5-Methylthioadenosine + H2O -> 5-Methylthio-D-ribose + Adenine  (cytosol)
   Genes: 657323.3.peg.1265 or 657323.3.peg.3107
   MetaNetX MNXR3638

13. L-ProlineNADP+ 5-oxidoreductase, EC 1.5.1.2
   NADP+ + L-proline <-> 1-Pyrroline-5-carboxylate + 2 H+ + NADPH  (cytosol)
   Genes: 657323.3.peg.3573
   MetaNetX MNXR7299

14. L-ProlineNAD+ 5-Oxidoreductase, EC 1.5.1.2, 1.5.99.8
   NAD+ + L-proline -> 1-Pyrroline-5-carboxylate + 2 H+ + NADH  (cytosol)
   Genes: 657323.3.peg.3573
   Rhea 14108; KEGG R01248; MetaNetX MNXR102303

Genes: 657323.3.1742_19_1.peg, 657323.3.peg.2728, 657323.3.1743_7.peg, 657323.3.peg.2227, 657323.3.peg.2225, 657323.3.peg.2558, 657323.3.peg.1894, 657323.3.peg.2945, 657323.3.peg.2055, 657323.3.peg.2157, 657323.3.peg.75, 657323.3.peg.807, 657323.3.293.peg, 657323.3.291.peg, 657323.3.peg.1265, 657323.3.peg.3107, 657323.3.peg.3573, 657323.3.peg.2611